Fe-Mo cofactor biosynthesis in Arcobacter nitrofigilis DSM 7299

Class: Cofactor biosynthesis. Proteins placed by automatic annotation (unreviewed entries).

Other members. Genes: Arnit_0068 (D5V3M7), Arnit_0080 (D5V3N9)
